DNA replication in Schizosaccharomyces octosporus yFS286

Class: Genetic information processing. Proteins placed by automatic annotation (unreviewed entries).

Member: ribonucleoside-diphosphate reductase (EC 1.17.4.1). Genes: SOCG_02964 (S9PXD6)
  a 2'-deoxyribonucleoside 5'-diphosphate + [thioredoxin]-disulfide + H2O = a ribonucleoside 5'-diphosphate + [thioredoxin]-dithiol [RHEA:23252]
